Pathway: Thiamine metabolism - Ereboglobus luteus
KEGG pathway elut00730
Organism: Ereboglobus luteus (Prokaryotes > Bacteria > Verrucomicrobiota > Ereboglobus)
Projected from a reference pathway through KEGG orthologs, so not all of it need apply to this organism.
Class: Metabolism > Metabolism of cofactors and vitamins

## Thiamine salvage pathway, HMP/HET => TMP (module M00899, complete in this genome)
Step 1: 5-(2-Hydroxyethyl)-4-methylthiazole => 4-Methyl-5-(2-phosphooxyethyl)thiazole. ATP + 5-(2-Hydroxyethyl)-4-methylthiazole <=> ADP + 4-Methyl-5-(2-phosphooxyethyl)thiazole (R04448, EC 2.7.1.50). Catalysed by hydroxyethylthiazole kinase: CKA38_00990.
Step 2: New starting compound: 4-Amino-5-hydroxymethyl-2-methylpyrimidine => 4-Amino-2-methyl-5-(phosphooxymethyl)pyrimidine. ATP + 4-Amino-5-hydroxymethyl-2-methylpyrimidine <=> ADP + 4-Amino-2-methyl-5-(phosphooxymethyl)pyrimidine (R03471, EC 2.7.1.49). Catalysed by hydroxymethylpyrimidine/phosphomethylpyrimidine kinase: thiD (CKA38_01000).
Step 3: 4-Amino-2-methyl-5-(phosphooxymethyl)pyrimidine => 4-Amino-5-hydroxymethyl-2-methylpyrimidine diphosphate. ATP + 4-Amino-2-methyl-5-(phosphooxymethyl)pyrimidine <=> ADP + 4-Amino-5-hydroxymethyl-2-methylpyrimidine diphosphate (R04509, EC 2.7.4.7). Catalysed by hydroxymethylpyrimidine/phosphomethylpyrimidine kinase: thiD.
Step 4: 4-Amino-5-hydroxymethyl-2-methylpyrimidine diphosphate + 4-Methyl-5-(2-phosphooxyethyl)thiazole => Thiamin monophosphate. 4-Amino-5-hydroxymethyl-2-methylpyrimidine diphosphate + 4-Methyl-5-(2-phosphooxyethyl)thiazole <=> Diphosphate + Thiamin monophosphate (R03223, EC 2.5.1.3). Catalysed by thiamine-phosphate pyrophosphorylase: thiE (CKA38_00995).

## Thiamine biosynthesis, archaea, AIR (+ NAD+) => TMP/TPP (module M00896, partly present)
Step 1: Glycine + NAD+ => ADP-5-ethyl-4-methylthiazole-2-carboxylate. Reaction R12026. No gene is listed for this step.
Step 2: ADP-5-ethyl-4-methylthiazole-2-carboxylate => 2-(2-Carboxy-4-methylthiazol-5-yl)ethyl phosphate. Reaction R10711. No gene is listed for this step.
Step 3: New starting compound: Aminoimidazole ribotide => 4-Amino-2-methyl-5-(phosphooxymethyl)pyrimidine. Reaction R03472. No gene is listed for this step.
Step 4: 4-Amino-2-methyl-5-(phosphooxymethyl)pyrimidine => 4-Amino-5-hydroxymethyl-2-methylpyrimidine diphosphate. Reaction R04509 (thiD), as in step 3 of module M00899.
Step 5: 4-Amino-5-hydroxymethyl-2-methylpyrimidine diphosphate + 2-(2-Carboxy-4-methylthiazol-5-yl)ethyl phosphate => Thiamin monophosphate. 4-Amino-5-hydroxymethyl-2-methylpyrimidine diphosphate + 2-(2-Carboxy-4-methylthiazol-5-yl)ethyl phosphate <=> Thiamin monophosphate + Diphosphate + CO2 (R10712, EC 2.5.1.3). Catalysed by thiamine-phosphate pyrophosphorylase: thiE.
Step 6: Thiamin monophosphate => Thiamin diphosphate. ATP + Thiamin monophosphate <=> ADP + Thiamin diphosphate (R00617, EC 2.7.4.16). Catalysed by thiamine-monophosphate kinase: thiL (CKA38_14830).

## Further reactions
* Thiamin monophosphate => Thiamine. Thiamin monophosphate + H2O <=> Thiamine + Orthophosphate (R02135, EC 3.1.3.1). Catalysed by alkaline phosphatase: CKA38_00530.
* Thiamin diphosphate => Thiamin triphosphate. Thiamin diphosphate + ADP <=> Thiamin triphosphate + AMP (R11319, EC 2.7.4.3). Catalysed by adenylate kinase: CKA38_01040, CKA38_07725.
* Thiamine => 4-Amino-5-hydroxymethyl-2-methylpyrimidine + 5-(2-Hydroxyethyl)-4-methylthiazole. Thiamine + H2O <=> 4-Amino-5-hydroxymethyl-2-methylpyrimidine + 5-(2-Hydroxyethyl)-4-methylthiazole + H+ (R02133, EC 3.5.99.2). Catalysed by thiaminase (transcriptional activator TenA): tenA (CKA38_02200).
* 4-Amino-5-aminomethyl-2-methylpyrimidine => 4-Amino-5-hydroxymethyl-2-methylpyrimidine. 4-Amino-5-aminomethyl-2-methylpyrimidine + H2O <=> 4-Amino-5-hydroxymethyl-2-methylpyrimidine + Ammonia (R09993, EC 3.5.99.2). Catalysed by thiaminase (transcriptional activator TenA): tenA.

## Modules complete in this genome
* Thiamine salvage pathway, HMP/HET => TMP (M00899)
